Acetyl-CoA biosynthesis in Gemmobacter megaterium

Class: Metabolic intermediate biosynthesis. Proteins placed by automatic annotation (unreviewed entries).

Sub-pathway: acetyl-CoA from acetate
Step 1 of 2: acetate kinase (EC 2.7.2.1). Genes: ackA (SAMN05421774_106172, A0A1N7PVD9)
  acetate + ATP = acetyl phosphate + ADP [RHEA:11352]
